GMP biosynthesis via salvage pathway in Aeromonas lusitana

Class: Purine metabolism. Proteins placed by automatic annotation (unreviewed entries).

Sub-pathway: GMP from guanine
Step 1 of 1: hypoxanthine phosphoribosyltransferase (EC 2.4.2.8); xanthine phosphoribosyltransferase (EC 2.4.2.22). Genes: gpt (CUC44_12040, A0A2M8H8X6)
  IMP + diphosphate = hypoxanthine + 5-phospho-alpha-D-ribose 1-diphosphate [RHEA:17973]
  GMP + diphosphate = guanine + 5-phospho-alpha-D-ribose 1-diphosphate [RHEA:25424]
  XMP + diphosphate = xanthine + 5-phospho-alpha-D-ribose 1-diphosphate [RHEA:10800]

Not placed at a step:
Member: inosine kinase (EC 2.7.1.73). Genes: gsk (CUC44_20560, A0A2M8H465)
  inosine + ATP = IMP + ADP + H(+) [RHEA:21140]
  guanosine + ATP = GMP + ADP + H(+) [RHEA:27710]
